Tetrahydrofolate interconversion in Fulvimarina endophytica

Class: One-carbon metabolism. Proteins placed by automatic annotation (unreviewed entries).

Member: glycine hydroxymethyltransferase (EC 2.1.2.1); D-alanine 2-hydroxymethyltransferase (EC 2.1.2.7). Genes: glyA (DYI37_04550, A0A371X7E3)
  (6R)-5,10-methylene-5,6,7,8-tetrahydrofolate + glycine + H2O = (6S)-5,6,7,8-tetrahydrofolate + L-serine [RHEA:15481]
  (6R)-5,10-methylene-5,6,7,8-tetrahydrofolate + D-alanine + H2O = 2-methylserine + (6S)-5,6,7,8-tetrahydrofolate [RHEA:10064]
Member: methylenetetrahydrofolate reductase (NADH) (EC 1.5.1.54); methylenetetrahydrofolate reductase [NAD(P)H] (EC 1.5.1.20). Genes: metF (DYI37_05045, A0A371X7J7)
  (6S)-5-methyl-5,6,7,8-tetrahydrofolate + NAD(+) = (6R)-5,10-methylene-5,6,7,8-tetrahydrofolate + NADH + H(+) [RHEA:19821]
Member: formate--tetrahydrofolate ligase (EC 6.3.4.3). Genes: fhs (DYI37_12980, A0A371X0W5)
  (6S)-5,6,7,8-tetrahydrofolate + formate + ATP = (6R)-10-formyltetrahydrofolate + ADP + phosphate [RHEA:20221]
Member: methenyltetrahydrofolate cyclohydrolase (EC 3.5.4.9); methylenetetrahydrofolate dehydrogenase (NADP(+)) (EC 1.5.1.5). Genes: folD (DYI37_05170, A0A371X7L9)
  (6R)-5,10-methenyltetrahydrofolate + H2O = (6R)-10-formyltetrahydrofolate + H(+) [RHEA:23700]
  (6R)-5,10-methylene-5,6,7,8-tetrahydrofolate + NADP(+) = (6R)-5,10-methenyltetrahydrofolate + NADPH [RHEA:22812]
